Histidine metabolism in Saccharibacter floricola DSM 15669
Subsystem of EMBL GEMs Saccharibacter floricola DSM 15669, a genome-scale metabolic model of Saccharibacter floricola DSM 15669. It holds 11 reactions and 12 genes.
The model file names no subsystems; reactions are grouped by the subsystem or pathway that their identifiers have in BiGG, VMH, KEGG or MetaCyc, so a group may be only a fragment of its pathway.

reaction | equation | compartment | EC | gene rule | PMID
N-Formyl-L-glutamate amidohydrolase | H2O + N-Formyl-L-glutamate → Formate + L-Glutamate + 2 H+ | cytosol | 3.5.1.68 | WP_018981023.1 | -
Histidinol-phosphate transaminase | L-Glutamate + 3-(Imidazol-4-yl)-2-oxopropyl phosphate → 2-Oxoglutarate + L-Histidinol phosphate | cytosol | 2.6.1.9 | WP_018980881.1 | -
Histidinol-phosphatase | H2O + L-Histidinol phosphate → L-Histidinol + Phosphate | cytosol | 3.1.3.15 | WP_018980299.1 or WP_018980757.1 | -
Histidinol dehydrogenase | H2O + L-Histidinol + 2 NAD+ → 3 H+ + L-Histidine + 2 NADH | cytosol | 1.1.1.23 | WP_018979819.1 | -
Phosphoribosylpyrophosphate synthetase | ATP + Alpha-D-Ribose 5-phosphate ⇌ AMP + H+ + 5-Phospho-alpha-D-ribose 1-diphosphate | cytosol | 2.7.6.1 | WP_018979844.1 | -
ATP phosphoribosyltransferase | ATP + 5-Phospho-alpha-D-ribose 1-diphosphate → Diphosphate + 1-(5-Phosphoribosyl)-ATP | cytosol | 2.4.2.17 | WP_018979820.1 | -
Phosphoribosyl-ATP pyrophosphatase | H2O + 1-(5-Phosphoribosyl)-ATP → H+ + Diphosphate + 1-(5-Phosphoribosyl)-AMP | cytosol | 3.6.1.31 | WP_018979532.1 or WP_018980753.1 | -
Phosphoribosyl-AMP cyclohydrolase | H2O + 1-(5-Phosphoribosyl)-AMP → 1-(5-Phosphoribosyl)-5-[(5-phosphoribosylamino)methylideneamino]imidazole-4-carboxamide | cytosol | 3.5.4.19 | WP_018979532.1 | -
1-(5-phosphoribosyl)-5-[(5-phosphoribosylamino)methylideneamino)imidazole-4-carboxamide isomerase | 1-(5-Phosphoribosyl)-5-[(5-phosphoribosylamino)methylideneamino]imidazole-4-carboxamide ⇌ 5-[(5-phospho-1-deoxyribulos-1-ylamino)methylideneamino]-1-(5-phosphoribosyl)imidazole-4-carboxamide | cytosol | 5.3.1.16 | WP_083912753.1 | -
Imidazole-glycerol-3-phosphate synthase | L-Glutamine + 5-[(5-phospho-1-deoxyribulos-1-ylamino)methylideneamino]-1-(5-phosphoribosyl)imidazole-4-carboxamide → 5-Amino-1-(5-Phospho-D-ribosyl)imidazole-4-carboxamide + D-erythro-1-(Imidazol-4-yl)glycerol 3-phosphate + L-Glutamate + H+ | cytosol | 4.1.3.- | WP_018980754.1 or WP_026294308.1 or (WP_018980754.1 and WP_026294308.1) | -
Imidazoleglycerol-phosphate dehydratase | D-erythro-1-(Imidazol-4-yl)glycerol 3-phosphate → H2O + 3-(Imidazol-4-yl)-2-oxopropyl phosphate | cytosol | 4.2.1.19 | WP_018980757.1 | -